Porphyrin metabolism - Sphingobacterium faecium
KEGG pathway sfae00860
Organism: Sphingobacterium faecium (Prokaryotes > Bacteria > Bacteroidota > Sphingobacterium)
Projected from a reference pathway through KEGG orthologs, so not all of it need apply to this organism.
Class: Metabolism > Metabolism of cofactors and vitamins

[Heme biosynthesis, plants and bacteria, glutamate => heme (module M00121, complete in this genome)]
Step 1: L-Glutamate => L-Glutamyl-tRNA(Glu). tRNA(Glu) + L-Glutamate + ATP <=> L-Glutamyl-tRNA(Glu) + Diphosphate + AMP (R05578, EC 6.1.1.17). Catalysed by glutamyl-tRNA synthetase: gltX (MUK51_20685).
Step 2: L-Glutamyl-tRNA(Glu) => (S)-4-Amino-5-oxopentanoate. L-Glutamyl-tRNA(Glu) + NADPH + H+ <=> (S)-4-Amino-5-oxopentanoate + tRNA(Glu) + NADP+ (R04109, EC 1.2.1.70). Catalysed by glutamyl-tRNA reductase: hemA (MUK51_16170).
Step 3: (S)-4-Amino-5-oxopentanoate => 5-Aminolevulinate. 5-Aminolevulinate <=> (S)-4-Amino-5-oxopentanoate (R02272, EC 5.4.3.8). Catalysed by glutamate-1-semialdehyde 2,1-aminomutase: hemL (MUK51_16185).
Step 4: 5-Aminolevulinate => Porphobilinogen. 2 5-Aminolevulinate <=> Porphobilinogen + 2 H2O (R00036, EC 4.2.1.24). Catalysed by porphobilinogen synthase: hemB (MUK51_16180).
Step 5: Porphobilinogen => Hydroxymethylbilane. 4 Porphobilinogen + H2O <=> Hydroxymethylbilane + 4 Ammonia (R00084, EC 2.5.1.61). Catalysed by hydroxymethylbilane synthase: hemC (MUK51_16175).
Step 6: Hydroxymethylbilane => Uroporphyrinogen III. Hydroxymethylbilane <=> Uroporphyrinogen III + H2O (R03165, EC 4.2.1.75). Catalysed by uroporphyrinogen-III synthase: MUK51_20750.
Step 7: Uroporphyrinogen III => Coproporphyrinogen III. Uroporphyrinogen III <=> Coproporphyrinogen III + 4 CO2 (R03197, EC 4.1.1.37). Catalysed by uroporphyrinogen decarboxylase: hemE (MUK51_01170).
Step 8: Coproporphyrinogen III => Protoporphyrinogen IX. Coproporphyrinogen III + Oxygen <=> Protoporphyrinogen IX + 2 CO2 + 2 H2O (R03220, EC 1.3.3.3). Catalysed by coproporphyrinogen III oxidase: hemF (MUK51_07890). Alternatively: Coproporphyrinogen III + 2 S-Adenosyl-L-methionine <=> Protoporphyrinogen IX + 2 CO2 + 2 L-Methionine + 2 5'-Deoxyadenosine (R06895, EC 1.3.98.3). Catalysed by oxygen-independent coproporphyrinogen III oxidase: hemN (MUK51_13595).
Step 9: Protoporphyrinogen IX => Protoporphyrin. Protoporphyrinogen IX + 3 Acceptor <=> Protoporphyrin + 3 Reduced acceptor (R12605, EC 1.3.99.-). Catalysed by protoporphyrinogen IX oxidase: MUK51_01175.
Step 10: Protoporphyrin => Heme. Protoporphyrin + Fe2+ <=> Heme + 2 H+ (R00310, EC 4.98.1.1). Catalysed by protoporphyrin/coproporphyrin ferrochelatase: hemH (MUK51_17130).

[Siroheme biosynthesis, glutamyl-tRNA => siroheme (module M00846, partly present)]
Step 1: L-Glutamyl-tRNA(Glu) => (S)-4-Amino-5-oxopentanoate. Reaction R04109 (hemA), as in step 2 of module M00121.
Step 2: (S)-4-Amino-5-oxopentanoate => 5-Aminolevulinate. Reaction R02272 (hemL), as in step 3 of module M00121.
Step 3: 5-Aminolevulinate => Porphobilinogen. Reaction R00036 (hemB), as in step 4 of module M00121.
Step 4: Porphobilinogen => Hydroxymethylbilane. Reaction R00084 (hemC), as in step 5 of module M00121.
Step 5: Hydroxymethylbilane => Uroporphyrinogen III. Reaction R03165 (MUK51_20750), as in step 6 of module M00121.
Step 6: Uroporphyrinogen III => Precorrin 2. 2 S-Adenosyl-L-methionine + Uroporphyrinogen III <=> 2 S-Adenosyl-L-homocysteine + Precorrin 2 (R03194, EC 2.1.1.107). Catalysed by uroporphyrin-III C-methyltransferase: cobA (MUK51_06845).
Step 7: Precorrin 2 => Sirohydrochlorin. Precorrin 2 + NAD+ <=> Sirohydrochlorin + NADH + H+ (R03947, EC 1.3.1.76). Catalysed by precorrin-2 dehydrogenase: MUK51_06840.
Step 8: Sirohydrochlorin => Siroheme. Reaction R02864. No gene is listed for this step.

[Further reactions]
* Coproporphyrin III => Fe-coproporphyrin III. Fe-coproporphyrin III + 2 H+ <=> Coproporphyrin III + Fe2+ (R11329, EC 4.99.1.9). Catalysed by protoporphyrin/coproporphyrin ferrochelatase: hemH.
* Uroporphyrinogen I => Coproporphyrinogen I. Uroporphyrinogen I <=> Coproporphyrinogen I + 4 CO2 (R04972, EC 4.1.1.37). Catalysed by uroporphyrinogen decarboxylase: hemE.
* Protoporphyrin => Magnesium protoporphyrin. ATP + Protoporphyrin + Magnesium cation + H2O <=> ADP + Orthophosphate + Magnesium protoporphyrin + 2 H+ (R03877, EC 6.6.1.1). Catalysed by magnesium chelatase subunit I: MUK51_07620.
* Heme => Heme O. Heme + H2O + trans,trans-Farnesyl diphosphate <=> Heme O + Diphosphate (R07411, EC 2.5.1.141). Catalysed by heme o synthase: cyoE (MUK51_15490).
* Heme O => Heme A. Heme O + H2O + 2 Acceptor <=> Heme A + 2 Reduced acceptor (R07412, EC 1.17.99.9). Catalysed by heme a synthase: MUK51_15495.

[Modules complete in this genome]
* Heme biosynthesis, plants and bacteria, glutamate => heme (M00121)
